A KEGG organism pathway
Organism: Setaria italica (foxtail millet) (Eukaryotes > Plants > Monocots > Grass family)
The steps and any description are KEGG's general ones. This genome's genes are matched to them by orthology.

[Reaction sequence 1 (genes listed for only part of it)]
1. L-Tyrosine => N-Hydroxy-L-tyrosine. L-Tyrosine + Oxygen + [Reduced NADPH---hemoprotein reductase] <=> N-Hydroxy-L-tyrosine + [Oxidized NADPH---hemoprotein reductase] + H2O (R00730, EC 1.14.14.36). Catalysed by tyrosine N-monooxygenase: 101781613, 101771875.
2. N-Hydroxy-L-tyrosine => N,N-Dihydroxy-L-tyrosine. N-Hydroxy-L-tyrosine + Oxygen + [Reduced NADPH---hemoprotein reductase] <=> N,N-Dihydroxy-L-tyrosine + [Oxidized NADPH---hemoprotein reductase] + H2O (R04460, EC 1.14.14.36). Catalysed by tyrosine N-monooxygenase: 101781613, 101771875.
3. N,N-Dihydroxy-L-tyrosine => (E)-4-Hydroxyphenylacetaldoxime. N,N-Dihydroxy-L-tyrosine <=> (E)-4-Hydroxyphenylacetaldehyde oxime + CO2 + H2O (R07190, EC 1.14.14.36). Catalysed by tyrosine N-monooxygenase: 101781613, 101771875.
4. (E)-4-Hydroxyphenylacetaldoxime => (S)-4-Hydroxymandelonitrile. (E)-4-Hydroxyphenylacetaldehyde oxime + [Reduced NADPH---hemoprotein reductase] + Oxygen <=> (S)-4-Hydroxymandelonitrile + [Oxidized NADPH---hemoprotein reductase] + 2 H2O (R05728, EC 1.14.14.37). Catalysed by 4-hydroxyphenylacetaldehyde oxime monooxygenase: 101783611, 101769877, 101784688, 101785891, 101754601, 101762885, 101756641, 101753396, 101772694.
5. (S)-4-Hydroxymandelonitrile => Dhurrin. Reaction R04296. No gene is listed for this step.

[Further reactions]
  (S)-4-Hydroxymandelonitrile => Hydrogen cyanide. (S)-4-Hydroxymandelonitrile <=> Hydrogen cyanide + 4-Hydroxybenzaldehyde (R02676, EC 4.1.2.11). Catalysed by hydroxymandelonitrile lyase: 101776721.
  Formamide => Ammonia. Formamide + H2O <=> Formate + Ammonia (R00524, EC 3.5.1.49). Catalysed by formamidase: 101752872, 101787007.
  Hydrogen cyanide + L-Cysteine => 3-Cyano-L-alanine. L-Cysteine + Hydrogen cyanide <=> Hydrogen sulfide + 3-Cyano-L-alanine (R03524, EC 4.4.1.9). Catalysed by L-3-cyanoalanine synthase/ cysteine synthase: 101779131.
  3-Cyano-L-alanine => L-Aspartate. 3-Cyano-L-alanine + 2 H2O <=> L-Aspartate + Ammonia (R00486, EC 3.5.5.4). Catalysed by beta-cyano-L-alanine hydratase/nitrilase: 101767363, 101766965.
  L-Asparagine => L-Aspartate. L-Asparagine + H2O <=> L-Aspartate + Ammonia (R00485, EC 3.5.1.1). Catalysed by L-asparaginase / beta-aspartyl-peptidase: 101778330, 101775515.
  3-Cyano-L-alanine => L-Asparagine. L-Asparagine <=> 3-Cyano-L-alanine + H2O (R01267, EC 3.5.5.4, 4.2.1.65). Catalysed by beta-cyano-L-alanine hydratase/nitrilase: 101767363, 101766965.
  3-Cyano-L-alanine => gamma-Glutamyl-beta-cyanoalanine. 3-Cyano-L-alanine + L-Glutamate <=> gamma-Glutamyl-beta-cyanoalanine + H2O (R03970, EC 2.3.2.2). Catalysed by gamma-glutamyltranspeptidase / glutathione hydrolase / leukotriene-C4 hydrolase: 101785132, 101768460.
  3-Aminopropiononitrile => gamma-Glutamyl-beta-aminopropiononitrile. 3-Aminopropiononitrile + L-Glutamate <=> gamma-Glutamyl-beta-aminopropiononitrile + H2O (R03971, EC 2.3.2.2). Catalysed by gamma-glutamyltranspeptidase / glutathione hydrolase / leukotriene-C4 hydrolase: 101785132, 101768460.
  Dhurrin => (S)-4-Hydroxymandelonitrile. Dhurrin + H2O <=> (S)-4-Hydroxymandelonitrile + beta-D-Glucose (R10035, EC 3.2.1.21). Catalysed by beta-glucosidase: 101777376, 101780809, 101786459, 101765240, 101759340, 101783253, 101758109, 101784519, 101777786, 101765746, 101766064, 101769477, 101779998, 101768820, 101778196, 101784113, 101756274, 101780406, 101765089; beta-glucosidase: 101781918, 101782321, 101772606, 101773011, 101770565, 101773215, 101768377, 101775239, 101766477, 101767433, 101781781, 101764712; beta-glucosidase: 101756027, 101776688, 101776290, 101782271, 101775884, 101777643, 101780657, 101781059, 101775482, 101775205.
  Glycine <=> L-Serine. 5,10-Methylenetetrahydrofolate + Glycine + H2O <=> Tetrahydrofolate + L-Serine (R00945, EC 2.1.2.1). Catalysed by glycine hydroxymethyltransferase: 101774894, 101783340, 101759206, 101758360, 101760495.
  Mandelonitrile => Hydrogen cyanide. Mandelonitrile <=> Hydrogen cyanide + Benzaldehyde (R01767, EC 4.1.2.10). Catalysed by (R)-mandelonitrile lyase: 101763110.
  Prunasin => Mandelonitrile. Prunasin + H2O <=> Mandelonitrile + D-Glucose (R02558, EC 3.2.1.21). Catalysed by beta-glucosidase: 101777376, 101780809, 101786459, 101765240, 101759340, 101783253, 101758109, 101784519, 101777786, 101765746, 101766064, 101769477, 101779998, 101768820, 101778196, 101784113, 101756274, 101780406, 101765089; beta-glucosidase: 101781918, 101782321, 101772606, 101773011, 101770565, 101773215, 101768377, 101775239, 101766477, 101767433, 101781781, 101764712; beta-glucosidase: 101756027, 101776688, 101776290, 101782271, 101775884, 101777643, 101780657, 101781059, 101775482, 101775205.
  Amygdalin => Prunasin. Prunasin + D-Glucose <=> Amygdalin + H2O (R02985, EC 3.2.1.21). Catalysed by beta-glucosidase: 101777376, 101780809, 101786459, 101765240, 101759340, 101783253, 101758109, 101784519, 101777786, 101765746, 101766064, 101769477, 101779998, 101768820, 101778196, 101784113, 101756274, 101780406, 101765089; beta-glucosidase: 101781918, 101782321, 101772606, 101773011, 101770565, 101773215, 101768377, 101775239, 101766477, 101767433, 101781781, 101764712; beta-glucosidase: 101756027, 101776688, 101776290, 101782271, 101775884, 101777643, 101780657, 101781059, 101775482, 101775205.
  Lotaustralin => (2R)-2-Hydroxy-2-methylbutanenitrile. Lotaustralin + H2O <=> (2R)-2-Hydroxy-2-methylbutanenitrile + beta-D-Glucose (R10039, EC 3.2.1.21). Catalysed by beta-glucosidase: 101777376, 101780809, 101786459, 101765240, 101759340, 101783253, 101758109, 101784519, 101777786, 101765746, 101766064, 101769477, 101779998, 101768820, 101778196, 101784113, 101756274, 101780406, 101765089; beta-glucosidase: 101781918, 101782321, 101772606, 101773011, 101770565, 101773215, 101768377, 101775239, 101766477, 101767433, 101781781, 101764712; beta-glucosidase: 101756027, 101776688, 101776290, 101782271, 101775884, 101777643, 101780657, 101781059, 101775482, 101775205.
  Linamarin => Acetone cyanohydrin. Linamarin + H2O <=> Acetone cyanohydrin + beta-D-Glucose (R10040, EC 3.2.1.21). Catalysed by beta-glucosidase: 101777376, 101780809, 101786459, 101765240, 101759340, 101783253, 101758109, 101784519, 101777786, 101765746, 101766064, 101769477, 101779998, 101768820, 101778196, 101784113, 101756274, 101780406, 101765089; beta-glucosidase: 101781918, 101782321, 101772606, 101773011, 101770565, 101773215, 101768377, 101775239, 101766477, 101767433, 101781781, 101764712; beta-glucosidase: 101756027, 101776688, 101776290, 101782271, 101775884, 101777643, 101780657, 101781059, 101775482, 101775205.

Name of this pathway: Cyanoamino acid metabolism - Setaria italica (foxtail millet)
KEGG pathway sita00460
Class: Metabolism > Metabolism of other amino acids
